Organism: Escherichia coli O157:H7 str. EC4115
Category: Metabolite Pathway / Metabolic
Propagated by homology from SMP0002115

## Summary
L-arabinose enters E. coli unphosphorylated via a low-affinity proton-driven transporter (AraE) or a high-affinity ATP-driven system (AraFGH). Following entry, it is converted to L-ribulose-5-phosphate by an isomerase and kinase. L-ribulose-5-phosphate is then converted by an epimerase to the pentose phosphate pathway intermediate, D-xylulose-5-phosphate. D-xylulose-5-phosphate then enters metabolism pathways to become precursor metabolites, reducing power and metabolic energy.

## Reactions among these elements
1. L-Arabinose <=> L-Ribulose; enzyme: L-arabinose isomerase

## Compounds and other labels in the diagram
Adenosine diphosphate; Adenosine triphosphate; Hydrogen Ion; L-Arabinose; L-arabinose isomerase; L-Ribulose;  L-ribulose 5-phosphate; Phosphate; Xylulose 5-phosphate

## References
PMID 16756997, PMID 3549454, PMID 1630901, PMID 189315, PMID 328165, PMID 8041620, PMID 9278503, PMID 16738553, PMID 11206551, PMID 11258796

Pathway: L-Arabinose Degradation I (SMP0349422, PW355198)